# Butanoate metabolism - Oceanimonas sp. GK1
KEGG pathway oce00650
Organism: Oceanimonas sp. GK1 (Prokaryotes > Bacteria > other Gammaproteobacteria > Oceanimonas)
The steps and any description are KEGG's general ones. This genome's genes are matched to them by orthology.
Class: Metabolism > Carbohydrate metabolism

GABA (gamma-Aminobutyrate) shunt (module M00027, partly present)
1. L-Glutamate => 4-Aminobutanoate. Reaction R00261. No gene is listed for this step.
2. 4-Aminobutanoate <=> Succinate semialdehyde. 4-Aminobutanoate + 2-Oxoglutarate <=> Succinate semialdehyde + L-Glutamate (R01648, EC 2.6.1.19). Catalysed by 4-aminobutyrate aminotransferase / (S)-3-amino-2-methylpropionate transaminase / 5-aminovalerate transaminase: GU3_14150.
3. Succinate semialdehyde => Succinate. Succinate semialdehyde + NAD+ + H2O <=> Succinate + NADH + H+ (R00713, EC 1.2.1.16). Catalysed by succinate-semialdehyde dehydrogenase / glutarate-semialdehyde dehydrogenase: GU3_05615, GU3_14155, GU3_15845. Alternatively: Succinate semialdehyde + NADP+ + H2O <=> Succinate + NADPH + H+ (R00714, EC 1.2.1.16, 1.2.1.79). Catalysed by succinate-semialdehyde dehydrogenase / glutarate-semialdehyde dehydrogenase: GU3_05615, GU3_14155, GU3_15845.

Further reactions
* Acetyl-CoA <=> Acetoacetyl-CoA. 2 Acetyl-CoA <=> CoA + Acetoacetyl-CoA (R00238, EC 2.3.1.9). Catalysed by acetyl-CoA C-acetyltransferase: GU3_11250, GU3_15200.
* (S)-3-Hydroxy-3-methylglutaryl-CoA => Acetoacetate + Acetyl-CoA. (S)-3-Hydroxy-3-methylglutaryl-CoA <=> Acetyl-CoA + Acetoacetate (R01360, EC 4.1.3.4). Catalysed by hydroxymethylglutaryl-CoA lyase: GU3_15225.
* Acetoacetate => Acetoacetyl-CoA. ATP + Acetoacetate + CoA <=> AMP + Diphosphate + Acetoacetyl-CoA (R01357, EC 6.2.1.16). Catalysed by acetoacetyl-CoA synthetase: GU3_14895.
* Succinate <=> Fumarate. Quinone + Succinate <=> Hydroquinone + Fumarate (R02164, EC 1.3.5.1). Catalysed by succinate dehydrogenase flavoprotein subunit: sdhA (GU3_09295); succinate dehydrogenase iron-sulfur subunit: GU3_09300; succinate dehydrogenase cytochrome b subunit: sdhC (GU3_09285); succinate dehydrogenase membrane anchor subunit: GU3_09290.
* Pyruvate => (S)-2-Acetolactate. (S)-2-Acetolactate + CO2 <=> 2 Pyruvate (R00226, EC 2.2.1.6). Catalysed by acetolactate synthase I/II/III large subunit: GU3_02360, GU3_16035; acetolactate synthase I/III small subunit: ilvH (GU3_16030); acetolactate synthase II small subunit: ilvM (GU3_02365).
* Crotonoyl-CoA => Butanoyl-CoA. Butanoyl-CoA + NAD+ <=> Crotonoyl-CoA + NADH + H+ (R01171, EC 1.3.1.44). Catalysed by enoyl-[acyl-carrier protein] reductase / trans-2-enoyl-CoA reductase (NAD+): GU3_06675.
* Crotonoyl-CoA <=> (S)-3-Hydroxybutanoyl-CoA. (S)-3-Hydroxybutanoyl-CoA <=> Crotonoyl-CoA + H2O (R03026, EC 4.2.1.17). Catalysed by 3-hydroxyacyl-CoA dehydrogenase / enoyl-CoA hydratase / 3-hydroxybutyryl-CoA epimerase: fadJ (GU3_11625); 3-hydroxyacyl-CoA dehydrogenase / enoyl-CoA hydratase / 3-hydroxybutyryl-CoA epimerase / enoyl-CoA isomerase: fadB (GU3_01845).
* (S)-3-Hydroxybutanoyl-CoA <=> Acetoacetyl-CoA. (S)-3-Hydroxybutanoyl-CoA + NAD+ <=> Acetoacetyl-CoA + NADH + H+ (R01975, EC 1.1.1.35). Catalysed by 3-hydroxyacyl-CoA dehydrogenase / enoyl-CoA hydratase / 3-hydroxybutyryl-CoA epimerase: fadJ; 3-hydroxyacyl-CoA dehydrogenase / enoyl-CoA hydratase / 3-hydroxybutyryl-CoA epimerase / enoyl-CoA isomerase: fadB.
* (S)-3-Hydroxybutanoyl-CoA <=> (R)-3-Hydroxybutanoyl-CoA (R03276, EC 5.1.2.3). Catalysed by 3-hydroxyacyl-CoA dehydrogenase / enoyl-CoA hydratase / 3-hydroxybutyryl-CoA epimerase: fadJ; 3-hydroxyacyl-CoA dehydrogenase / enoyl-CoA hydratase / 3-hydroxybutyryl-CoA epimerase / enoyl-CoA isomerase: fadB.
* (R)-3-Hydroxybutanoyl-CoA <=> Acetoacetyl-CoA. (R)-3-Hydroxybutanoyl-CoA + NADP+ <=> Acetoacetyl-CoA + NADPH + H+ (R01977, EC 1.1.1.36). Catalysed by acetoacetyl-CoA reductase: GU3_11255.
* (R)-3-Hydroxybutanoyl-CoA <=> Poly-beta-hydroxybutyrate. n (R)-3-Hydroxybutanoyl-CoA <=> Poly-beta-hydroxybutyrate + n CoA (R04254, EC 2.3.1.304). Catalysed by poly[(R)-3-hydroxyalkanoate] polymerase subunit PhaC: GU3_11240.
* Maleic acid <=> Fumarate (R01087, EC 5.2.1.1). Catalysed by maleate isomerase: GU3_08030, GU3_08375.
* 2-Hydroxyglutarate <=> 2-Hydroxyglutaryl-CoA. Acetyl-CoA + 2-Hydroxyglutarate <=> Acetate + 2-Hydroxyglutaryl-CoA (R04000, EC 2.8.3.12). Catalysed by glutaconate CoA-transferase, subunit A: GU3_01730; glutaconate CoA-transferase, subunit B: GU3_01725.
* Glutaconyl-1-CoA => Crotonoyl-CoA. Glutaconyl-1-CoA <=> Crotonoyl-CoA + CO2 (R03028, EC 1.3.8.6, 7.2.4.5). Catalysed by carboxybiotin decarboxylase: GU3_15045.

Compounds on the reference map, across all species
Pyruvate; Acetyl-CoA; L-Glutamate; 2-Oxoglutarate; Succinate; Succinyl-CoA; Fumarate; Methanol; Butanoyl-CoA; Acetoacetate; Acetone; Succinate semialdehyde; Butanoic acid; Acetoacetyl-CoA; 4-Aminobutanoate; (S)-3-Hydroxy-3-methylglutaryl-CoA; (R)-Malate; Diacetyl; (R)-Acetoin; Crotonoyl-CoA; 4-Hydroxybutanoic acid; (R)-3-Hydroxybutanoate; (S)-3-Hydroxybutanoyl-CoA; Maleic acid; Butanal; (S)-Acetoin; Propan-2-ol; Vinylacetyl-CoA; Glutaconyl-1-CoA; Butanoylphosphate; 2-Hydroxyglutarate; (R,R)-Butane-2,3-diol; (S,S)-Butane-2,3-diol; 2-Hydroxyglutaryl-CoA; (R)-3-Hydroxybutanoyl-CoA; (R)-3-((R)-3-Hydroxybutanoyloxy)butanoate; (S)-2-Acetolactate; 1-Butanol; Poly-beta-hydroxybutyrate; 3-Butynoate; 3-Butyn-1-al; 3-Butyn-1-ol; 4-Hydroxybutyryl-CoA; Methyl acetate; meso-2,3-Butanediol; Propane; Butane

Related pathways
* Glycolysis / Gluconeogenesis; Citrate cycle (TCA cycle); Alanine, aspartate and glutamate metabolism; Arginine and proline metabolism; Pyruvate metabolism; Vitamin B6 metabolism
